# D-Amino acid metabolism - Staphylococcus ratti
KEGG pathway srai00470
Organism: Staphylococcus ratti (Prokaryotes > Bacteria > Bacilli > Staphylococcus)
The steps and any description are KEGG's general ones. This genome's genes are matched to them by orthology.
Class: Metabolism > Metabolism of other amino acids

[Staphylopine biosynthesis, L-histidine => staphylopine (module M00949, complete in this genome)]
1) L-Histidine <=> D-Histidine (R12313, EC 5.1.1.24). Catalysed by histidine racemase: cntK (LN051_10985).
2) D-Histidine => (2S)-2-Amino-4-{[(1R)-1-carboxy-2-(1H-imidazol-4-yl)ethyl]amino}butanoate. S-Adenosyl-L-methionine + D-Histidine <=> (2S)-2-Amino-4-{[(1R)-1-carboxy-2-(1H-imidazol-4-yl)ethyl]amino}butanoate + 5'-Methylthioadenosine (R12341, EC 2.5.1.152). Catalysed by histidine 2-aminobutanoyltransferase: cntL (LN051_10980).
3) (2S)-2-Amino-4-{[(1R)-1-carboxy-2-(1H-imidazol-4-yl)ethyl]amino}butanoate => Staphylopine. Staphylopine + NADP+ + H2O <=> (2S)-2-Amino-4-{[(1R)-1-carboxy-2-(1H-imidazol-4-yl)ethyl]amino}butanoate + Pyruvate + NADPH + H+ (R12237, EC 1.5.1.52). Catalysed by staphylopine/pseudopaline/yersinopine dehydrogenase: LN051_10975.

[Further reactions]
- D-Ornithine <=> 5-Amino-2-oxopentanoic acid. D-Ornithine + 2-Oxo acid <=> 5-Amino-2-oxopentanoic acid + D-Amino acid (R02459, EC 2.6.1.21). Catalysed by D-alanine transaminase: dat (LN051_04760).
- D-Arginine <=> 5-Guanidino-2-oxopentanoate. D-Arginine + 2-Oxo acid <=> 5-Guanidino-2-oxopentanoate + D-Amino acid (R02924, EC 2.6.1.21). Catalysed by D-alanine transaminase: dat.
- L-Alanine <=> D-Alanine (R00401, EC 5.1.1.1). Catalysed by alanine racemase: alr (LN051_03420), alr (LN051_06345).
- D-Alanine <=> Pyruvate. D-Alanine + 2-Oxoglutarate <=> Pyruvate + D-Glutamate (R01148, EC 2.6.1.21). Catalysed by D-alanine transaminase: dat.
- D-Alanine => D-Alanyl-D-alanine. ATP + 2 D-Alanine <=> ADP + Orthophosphate + D-Alanyl-D-alanine (R01150, EC 6.3.2.4). Catalysed by D-alanine-D-alanine ligase: LN051_03385.
- D-Alanine <=> Pyruvate. D-Amino acid + Pyruvate <=> 2-Oxo acid + D-Alanine (R01344, EC 2.6.1.21). Catalysed by D-alanine transaminase: dat.
- D-Alanine => O-D-Alanyl-poly(ribitol phosphate). ATP + D-Alanine + Poly(ribitol phosphate) <=> AMP + Diphosphate + O-D-Alanyl-poly(ribitol phosphate) (R02718, EC 6.1.1.13). Catalysed by D-alanine--poly(phosphoribitol) ligase subunit 1: dltA (LN051_08585); D-alanine--poly(phosphoribitol) ligase subunit 2: dltC (LN051_08575).
- D-Glutamine => D-Glutamate. D-Glutamine + H2O <=> D-Glutamate + Ammonia (R01579, EC 3.5.1.2). Catalysed by phosphoribosylformylglycinamidine synthase subunit PurQ / glutaminase: purQ (LN051_07855).
- D-Glutamate => UDP-N-acetylmuramoyl-L-alanyl-D-glutamate. ATP + UDP-N-acetylmuramoyl-L-alanine + D-Glutamate <=> ADP + Orthophosphate + UDP-N-acetylmuramoyl-L-alanyl-D-glutamate (R02783, EC 6.3.2.9). Catalysed by UDP-N-acetylmuramoylalanine--D-glutamate ligase: murD (LN051_07380).
- L-Glutamate <=> D-Glutamate (R00260, EC 5.1.1.3). Catalysed by glutamate racemase: racE (LN051_07490).
- L-Ornithine <=> D-Ornithine (R00672, EC 5.1.1.12). Catalysed by ornithine racemase: LN051_02930.
- D-Phenylalanine <=> Phenylpyruvate. D-Phenylalanine + 2-Oxoglutarate <=> Phenylpyruvate + D-Glutamate (R01582, EC 2.6.1.21). Catalysed by D-alanine transaminase: dat.
- meso-2,6-Diaminoheptanedioate => L-Lysine. meso-2,6-Diaminoheptanedioate <=> L-Lysine + CO2 (R00451, EC 4.1.1.20). Catalysed by diaminopimelate decarboxylase: lysA (LN051_06340).
- D-Lysine => 6-Amino-2-oxohexanoate. D-Lysine + 2-Oxo acid <=> 6-Amino-2-oxohexanoate + D-Amino acid (R02851, EC 2.6.1.21). Catalysed by D-alanine transaminase: dat.
- Pseudopaline + NADP+ + H2O <=> N-[(3S)-3-Amino-3-carboxypropyl]-L-histidine + 2-Oxoglutarate + NADPH + H+ (R13703). Catalysed by staphylopine/pseudopaline/yersinopine dehydrogenase: LN051_10975.

[Modules complete in this genome]
- Staphylopine biosynthesis, L-histidine => staphylopine (M00949)
